L-histidine biosynthesis in Candidatus Electrothrix aarhusensis

Class: Amino-acid biosynthesis. Proteins placed by automatic annotation (unreviewed entries).

Sub-pathway: L-histidine from 5-phospho-alpha-D-ribose 1-diphosphate
Step 1 of 9: ATP phosphoribosyltransferase (EC 2.4.2.17). Genes: hisG (H206_00170, A0A3S3QTB1)
  1-(5-phospho-beta-D-ribosyl)-ATP + diphosphate = 5-phospho-alpha-D-ribose 1-diphosphate + ATP [RHEA:18473]
Step 3 of 9: phosphoribosyl-AMP cyclohydrolase (EC 3.5.4.19); phosphoribosyl-ATP diphosphatase (EC 3.6.1.31). Genes: H206_00169 (A0A444J1R6)
  1-(5-phospho-beta-D-ribosyl)-5'-AMP + H2O = 1-(5-phospho-beta-D-ribosyl)-5-[(5-phospho-beta-D-ribosylamino)methylideneamino]imidazole-4-carboxamide [RHEA:20049]
  1-(5-phospho-beta-D-ribosyl)-ATP + H2O = 1-(5-phospho-beta-D-ribosyl)-5'-AMP + diphosphate + H(+) [RHEA:22828]
Step 5 of 9: imidazole glycerol-phosphate synthase (EC 4.3.2.10); glutaminase (EC 3.5.1.2). Genes: H206_02106 (A0A444IXR5)
  5-[(5-phospho-1-deoxy-D-ribulos-1-ylimino)methylamino]-1-(5-phospho-beta-D-ribosyl)imidazole-4-carboxamide + L-glutamine = D-erythro-1-(imidazol-4-yl)glycerol 3-phosphate + 5-amino-1-(5-phospho-beta-D-ribosyl)imidazole-4-carboxamide + L-glutamate + H(+) [RHEA:24793]
  L-glutamine + H2O = L-glutamate + NH4(+) [RHEA:15889]
Step 6 of 9: imidazoleglycerol-phosphate dehydratase (EC 4.2.1.19). Genes: hisB (H206_01588, A0A3S3QG01)
  D-erythro-1-(imidazol-4-yl)glycerol 3-phosphate = 3-(imidazol-4-yl)-2-oxopropyl phosphate + H2O [RHEA:11040]
Step 8 of 9: histidinol-phosphatase (EC 3.1.3.15). Genes: H206_02526 (A0A3S3QG67)
  L-histidinol phosphate + H2O = L-histidinol + phosphate [RHEA:14465]
Step 9 of 9: histidinol dehydrogenase (EC 1.1.1.23). Genes: hisD (H206_02402, A0A444IW57)
  L-histidinol + 2 NAD(+) + H2O = L-histidine + 2 NADH + 3 H(+) [RHEA:20641]
